Pathway: SNARE interactions in vesicular transport - Macaca mulatta (rhesus monkey)
KEGG pathway mcc04130
Organism: Macaca mulatta (rhesus monkey) (Eukaryotes > Animals > Mammals > Primates)
The steps and any description are KEGG's general ones. This genome's genes are matched to them by orthology.
Class: Genetic Information Processing > Folding, sorting and degradation

Interactions and regulation (reference wiring, genes placed by orthology)
- VAMP1/VAMP2/VAMP3 activates the complex of SNAP23 + STX1A group (STX1A, STX3, STX1B, STX2, STX4).
- VAMP4 activates the complex of SNAP23 + STX1A group.
- VAMP4 activates the complex of STX16 + STX6 + VTI1A/VTI1B.
- YKT6/704501 [YKT6] activates the complex of VTI1A/VTI1B + STX8 + STX7.
- BET1L/BET1 activates the complex of SEC22B + GOSR2 + STX5.
- SEC22B activates the complex of BNIP1 + USE1/114675575 [USE1] + STX18.

Genes
- STX19 (106996142): syntaxin-19 [K08487]
- 114675575: unconventional SNARE in the endoplasmic reticulum protein 1 [K08507]
- VAMP2 (574134): vesicle-associated membrane protein 2 [K13504]
- STX1A (574205): syntaxin-1A [K04560]
- GOSR1 (574268): Golgi SNAP receptor complex member 1 [K08495]
- STX16 (694811): syntaxin-16 [K08489]
- VAMP5 (695471): vesicle-associated membrane protein 5 [K08514]
- VAMP8 (695851): vesicle-associated membrane protein 8 [K08512]
- BET1L (696599): BET1-like protein [K08504]
- VTI1A (696654): vesicle transport through interaction with t-SNAREs homolog 1A isoform X1 [K08493]
- SNAP29 (696708): synaptosomal-associated protein 29 [K08509]
- STX3 (698953): syntaxin-3 isoform X7 [K08486]
- YKT6 (699606): synaptobrevin homolog YKT6 [K08516]
- STX11 (699733): syntaxin-11 [K08487]
- BET1 (700492): BET1 homolog [K08504]
- BNIP1 (703576): vesicle transport protein SEC20 [K08497]
- VAMP7 (704160): vesicle-associated membrane protein 7 [K08515]
- 704501: synaptobrevin homolog YKT6 [K08516]
- VAMP4 (704733): vesicle-associated membrane protein 4 [K08513]
- STX4 (704880): syntaxin-4 isoform X1 [K13502]
- VAMP3 (707972): vesicle-associated membrane protein 3 [K13505]
- SNAP23 (708225): synaptosomal-associated protein 23 [K08508]
- STX7 (709667): syntaxin-7 [K08488]
- VTI1B (711113): vesicle transport through interaction with t-SNAREs homolog 1B [K08493]
- STX18 (712216): syntaxin-18 [K08492]
- SEC22B (713856): vesicle-trafficking protein SEC22b precursor [K08517]
- STX1B (714251): syntaxin-1B isoform X1 [K08486]
- STX17 (714699): syntaxin-17 [K08491]
- STX6 (716157): syntaxin-6 [K08498]
- GOSR2 (716841): Golgi SNAP receptor complex member 2 [K08496]
- STX8 (717678): syntaxin-8 [K08501]
- STX5 (718435): syntaxin-5 [K08490]
- STX2 (718628): syntaxin-2 isoform X1 [K08486]
- USE1 (718905): vesicle transport protein USE1 [K08507]
- VAMP1 (722049): vesicle-associated membrane protein 1 [K08510]

References
- Yoshizawa AC et al. Extracting sequence motifs and the phylogenetic features of SNARE-dependent membrane traffic. Traffic 7:1104-18 (2006) doi:10.1111/j.1600-0854.2006.00451.x
- Scales SJ et al. SNAREs contribute to the specificity of membrane fusion. Neuron 26:457-64 (2000) doi:10.1016/S0896-6273(00)81177-0
- Teng FY et al. The syntaxins. Genome Biol 2:REVIEWS3012 (2001) doi:10.1186/gb-2001-2-11-reviews3012
- Sanderfoot AA et al. The Arabidopsis genome. An abundance of soluble N-ethylmaleimide-sensitive factor adaptor protein receptors. Plant Physiol 124:1558-69 (2000) doi:10.1104/pp.124.4.1558
- Uemura T et al. Systematic analysis of SNARE molecules in Arabidopsis: dissection of the post-Golgi network in plant cells. Cell Struct Funct 29:49-65 (2004) doi:10.1247/csf.29.49
- Jahn R and Sudhof TC. Membrane fusion and exocytosis. Annu Rev Biochem 68:863-911 (1999) doi:10.1146/annurev.biochem.68.1.863
- Pelham HR. SNAREs and the specificity of membrane fusion. Trends Cell Biol 11:99-101 (2001) doi:10.1016/S0962-8924(01)01929-8
- Armstrong J. Membrane traffic between genomes. Genome Biol 1:REVIEWS104 (2000) doi:10.1186/gb-2000-1-1-reviews104
- Bock JB et al. A genomic perspective on membrane compartment organization. Nature 409:839-41 (2001) doi:10.1038/35057024
- Chen YA and Scheller RH. SNARE-mediated membrane fusion. Nat Rev Mol Cell Biol 2:98-106 (2001) doi:10.1038/35052017
- Seron K et al. A yeast t-SNARE involved in endocytosis. Mol Biol Cell 9:2873-89 (1998) PMID:9763449
- Sanderfoot AA and Raikhel NV. The specificity of vesicle trafficking: coat proteins and SNAREs. Plant Cell 11:629-42 (1999) doi:10.1105/tpc.11.4.629
- Abeliovich H et al. Tlg2p, a yeast syntaxin homolog that resides on the Golgi and endocytic structures. J Biol Chem 273:11719-27 (1998) PMID:9565594
- Advani RJ et al. Seven novel mammalian SNARE proteins localize to distinct membrane compartments. J Biol Chem 273:10317-24 (1998) PMID:9553086
- Advani RJ et al. VAMP-7 mediates vesicular transport from endosomes to lysosomes. J Cell Biol 146:765-76 (1999) doi:10.1083/jcb.146.4.765
- Burri L et al. A SNARE required for retrograde transport to the endoplasmic reticulum. Proc Natl Acad Sci U S A 100:9873-7 (2003) doi:10.1073/pnas.1734000100
- Chao DS et al. SNARE membrane trafficking dynamics in vivo. J Cell Biol 144:869-81 (1999) doi:10.1083/jcb.144.5.869
- Coe JG et al. A role for Tlg1p in the transport of proteins within the Golgi apparatus of Saccharomyces cerevisiae. Mol Biol Cell 10:2407-23 (1999) doi:10.1091/mbc.10.7.2407
- Dilcher M et al. Genetic interactions with the yeast Q-SNARE VTI1 reveal novel functions for the R-SNARE YKT6. J Biol Chem 276:34537-44 (2001) doi:10.1074/jbc.M101551200
- Dilcher M et al. Use1p is a yeast SNARE protein required for retrograde traffic to the ER. EMBO J 22:3664-74 (2003) doi:10.1093/emboj/cdg339
- Fischer von Mollard G and Stevens TH. A human homolog can functionally replace the yeast vesicle-associated SNARE Vti1p in two vesicle transport pathways. J Biol Chem 273:2624-30 (1998) PMID:9446565
- Fischer von Mollard G and Stevens TH. The Saccharomyces cerevisiae v-SNARE Vti1p is required for multiple membrane transport pathways to the vacuole. Mol Biol Cell 10:1719-32 (1999) doi:10.1091/mbc.10.6.1719
- Galli T et al. A novel tetanus neurotoxin-insensitive vesicle-associated membrane protein in SNARE complexes of the apical plasma membrane of epithelial cells. Mol Biol Cell 9:1437-48 (1998) PMID:9614185
- Gerrard SR et al. The yeast endosomal t-SNARE, Pep12p, functions in the absence of its transmembrane domain. Traffic 1:45-55 (2000) doi:10.1034/j.1600-0854.2000.010108.x
- Gerst JE. SNAREs and SNARE regulators in membrane fusion and exocytosis. Cell Mol Life Sci 55:707-34 (1999) doi:10.1007/s000180050328
- Gurunathan S et al. Yeast exocytic v-SNAREs confer endocytosis. Mol Biol Cell 11:3629-43 (2000) doi:10.1091/mbc.11.10.3629
- Hatsuzawa K et al. Syntaxin 18, a SNAP receptor that functions in the endoplasmic reticulum, intermediate compartment, and cis-Golgi vesicle trafficking. J Biol Chem 275:13713-20 (2000) doi:10.1074/jbc.275.18.13713
- Hay JC et al. Mammalian vesicle trafficking proteins of the endoplasmic reticulum and Golgi apparatus. J Biol Chem 271:5671-9 (1996) PMID:8621431
- Hay JC et al. Localization, dynamics, and protein interactions reveal distinct roles for ER and Golgi SNAREs. J Cell Biol 141:1489-502 (1998) PMID:9647643
- Holthuis JC et al. Two syntaxin homologues in the TGN/endosomal system of yeast. EMBO J 17:113-26 (1998) PMID:9427746
- Holthuis JC et al. The syntaxin Tlg1p mediates trafficking of chitin synthase III to polarized growth sites in yeast. Mol Biol Cell 9:3383-97 (1998) PMID:9843576
- Jahn R et al. Membrane fusion. Cell 112:519-33 (2003) doi:10.1016/S0092-8674(03)00112-0
- Lafont F et al. Raft association of SNAP receptors acting in apical trafficking in Madin-Darby canine kidney cells. Proc Natl Acad Sci U S A 96:3734-8 (1999) doi:10.1073/pnas.96.7.3734
- Lewis MJ et al. A novel SNARE complex implicated in vesicle fusion with the endoplasmic reticulum. EMBO J 16:3017-24 (1997) PMID:9214619
- Low SH et al. The SNARE machinery is involved in apical plasma membrane trafficking in MDCK cells. J Cell Biol 141:1503-13 (1998) PMID:9647644
- Low SH et al. Targeting of SNAP-23 and SNAP-25 in polarized epithelial cells. J Biol Chem 273:3422-30 (1998) PMID:9452464
- Mostov K et al. Polarized epithelial membrane traffic: conservation and plasticity. Nat Cell Biol 5:287-93 (2003) doi:10.1038/ncb0403-287
- Mostov KE et al. Membrane traffic in polarized epithelial cells. Curr Opin Cell Biol 12:483-90 (2000) doi:10.1016/S0955-0674(00)00120-4
- Mullock BM et al. Syntaxin 7 is localized to late endosome compartments, associates with Vamp 8, and Is required for late endosome-lysosome fusion. Mol Biol Cell 11:3137-53 (2000) doi:10.1091/mbc.11.9.3137
- Prekeris R et al. Syntaxin 13 mediates cycling of plasma membrane proteins via tubulovesicular recycling endosomes. J Cell Biol 143:957-71 (1998) PMID:9817754
- Prekeris R et al. Differential roles of syntaxin 7 and syntaxin 8 in endosomal trafficking. Mol Biol Cell 10:3891-908 (1999) doi:10.1091/mbc.10.11.3891
- Sanderfoot AA et al. A putative vacuolar cargo receptor partially colocalizes with AtPEP12p on a prevacuolar compartment in Arabidopsis roots. Proc Natl Acad Sci U S A 95:9920-5 (1998) PMID:9707576
- Sanderfoot AA et al. Interactions between syntaxins identify at least five SNARE complexes within the Golgi/prevacuolar system of the Arabidopsis cell. Mol Biol Cell 12:3733-43 (2001) doi:10.1091/mbc.12.12.3733
- Sanderfoot AA et al. The t-SNARE AtVAM3p resides on the prevacuolar compartment in Arabidopsis root cells. Plant Physiol 121:929-38 (1999) doi:10.1104/pp.121.3.929
- Sanderfoot AA et al. Disruption of individual members of Arabidopsis syntaxin gene families indicates each has essential functions. Plant Cell 13:659-66 (2001) doi:10.1105/tpc.13.3.659
- Sato MH et al. The AtVAM3 encodes a syntaxin-related molecule implicated in the vacuolar assembly in Arabidopsis thaliana. J Biol Chem 272:24530-5 (1997) PMID:9305917
- Sato TK et al. Vam7p, a SNAP-25-like molecule, and Vam3p, a syntaxin homolog, function together in yeast vacuolar protein trafficking. Mol Cell Biol 18:5308-19 (1998) PMID:9710615
- Spang A and Schekman R. Reconstitution of retrograde transport from the Golgi to the ER in vitro. J Cell Biol 143:589-99 (1998) PMID:9813082
- Steegmaier M et al. Vesicle-associated membrane protein 4 is implicated in trans-Golgi network vesicle trafficking. Mol Biol Cell 10:1957-72 (1999) doi:10.1091/mbc.10.6.1957
- Steegmaier M et al. SNARE protein trafficking in polarized MDCK cells. Traffic 1:553-60 (2000) doi:10.1034/j.1600-0854.2000.010705.x
- Steegmaier M et al. Three novel proteins of the syntaxin/SNAP-25 family. J Biol Chem 273:34171-9 (1998) PMID:9852078
- Subramaniam VN et al. Preferential association of syntaxin 8 with the early endosome. J Cell Sci 113 ( Pt 6):997-1008 (2000)
- Tang BL et al. Syntaxin 12, a member of the syntaxin family localized to the endosome. J Biol Chem 273:6944-50 (1998) PMID:9507000
- Ungermann C and Wickner W. Vam7p, a vacuolar SNAP-25 homolog, is required for SNARE complex integrity and vacuole docking and fusion. EMBO J 17:3269-76 (1998) PMID:9628864
- Valdez AC et al. Syntaxin 11 is associated with SNAP-23 on late endosomes and the trans-Golgi network. J Cell Sci 112 ( Pt 6):845-54 (1999)
- von Mollard GF et al. The yeast v-SNARE Vti1p mediates two vesicle transport pathways through interactions with the t-SNAREs Sed5p and Pep12p. J Cell Biol 137:1511-24 (1997) PMID:9199167
- Wade N et al. Syntaxin 7 complexes with mouse Vps10p tail interactor 1b, syntaxin 6, vesicle-associated membrane protein (VAMP)8, and VAMP7 in b16 melanoma cells. J Biol Chem 276:19820-7 (2001) doi:10.1074/jbc.M010838200
- Wendler F and Tooze S. Syntaxin 6: the promiscuous behaviour of a SNARE protein. Traffic 2:606-11 (2001) doi:10.1034/j.1600-0854.2001.20903.x
- Wong SH et al. Endobrevin, a novel synaptobrevin/VAMP-like protein preferentially associated with the early endosome. Mol Biol Cell 9:1549-63 (1998) PMID:9614193
- Xu D et al. Subunit structure of a mammalian ER/Golgi SNARE complex. J Biol Chem 275:39631-9 (2000) doi:10.1074/jbc.M007684200
- Zhang T and Hong W. Ykt6 forms a SNARE complex with syntaxin 5, GS28, and Bet1 and participates in a late stage in endoplasmic reticulum-Golgi transport. J Biol Chem 276:27480-7 (2001) doi:10.1074/jbc.M102786200
- Zheng H et al. NPSN11 is a cell plate-associated SNARE protein that interacts with the syntaxin KNOLLE. Plant Physiol 129:530-9 (2002) doi:10.1104/pp.003970
- Zheng H et al. The plant vesicle-associated SNARE AtVTI1a likely mediates vesicle transport from the trans-Golgi network to the prevacuolar compartment. Mol Biol Cell 10:2251-64 (1999) doi:10.1091/mbc.10.7.2251
